Fructose and mannose metabolism in Paenibacillus ottowii
Subsystem of 2315729.3 (emmamglass/ProbioticsAndWomensHealth), a genome-scale metabolic model of Paenibacillus ottowii. It holds 22 reactions and 36 genes.
The model file names no subsystems; reactions are grouped by the subsystem or pathway that their identifiers have in BiGG, VMH, KEGG or MetaCyc, so a group may be only a fragment of its pathway.
Identifiers like ppq:PPSQR21_039620 are KEGG genes, often of other species, which seem to stand in for this genome's matching genes.

1. Mannose-1-Phosphate Guanylyltransferase (rxn33633_c), EC 2.7.7.13
   D-Mannose1-phosphate + GTP → PPi + GDP-mannose  (cytosol)
   Genes: ppq:PPSQR21_039620 or ppq:PPSQR21_022870 or ppm:PPSC2_05865

2. GDP-D-mannose 4,6-dehydratase (rxn38114_c), EC 4.2.1.47
   GDP-mannose → H2O + GDP-4-dehydro-D-rhamnose  (cytosol)
   Genes: ppq:PPSQR21_012050

3. GDP-6-deoxy-D-mannose:NADP+ 4-oxidoreductase (rxn02440_c), EC 1.1.1.187, 1.1.1.281
   GDP-D-rhamnose + NADP ⇌ GDP-4-dehydro-D-rhamnose + NADPH + H+  (cytosol)
   Genes: ppq:PPSQR21_040650

4. GDP-6-deoxy-D-mannose:NAD+ 4-oxidoreductase (rxn02438_c), EC 1.1.1.187, 1.1.1.281
   GDP-D-rhamnose + NAD ⇌ NADH + H+ + GDP-4-dehydro-D-rhamnose  (cytosol)
   Genes: ppq:PPSQR21_040650

5. GDP-L-fucose synthase (rxn32399_c), EC 1.1.1.271
   NADPH + H+ + GDP-4-dehydro-D-rhamnose ⇌ GDP-L-fucose + NADP  (cytosol)
   Genes: ppm:PPSC2_05905

6. D-Mannitol-1-Phosphate:Nad+ 5-Oxidoreductase (rxn15354_c), EC 1.1.1.140
   D-mannitol-1-phosphate + NAD ⇌ NADH + H+ + 6-O-phosphonato-beta-D-fructofuranose  (cytosol)
   Genes: ppq:PPSQR21_037740

7. D-mannose-6-phosphate aldose-ketose-isomerase (rxn32684_c), EC 5.3.1.8
   D-mannose-6-phosphate ⇌ 6-O-phosphonato-beta-D-fructofuranose  (cytosol)
   Genes: ppq:PPSQR21_014300 or nbe:Back2_13540

8. ATP:D-fructose 6-phosphotransferase (rxn32658_c), EC 2.7.1.1, 2.7.1.4
   ATP + D-Fructose ⇌ ADP + H+ + 6-O-phosphonato-beta-D-fructofuranose  (cytosol)
   Genes: ppq:PPSQR21_015330 or micg:GJV80_01630

9. Protein-N(pai)-phosphohistidine:sugar N(pai)-phosphotransferase (rxn15351_c), EC 2.7.1.69
   beta-D-Mannose + Protein N-pros-phosphohistidine ⇌ D-mannose-6-phosphate + Protein histidine  (cytosol)
   Genes: lalw:BTM29_03550 or ppm:PPSC2_02450 or ppm:PPSC2_02440 or ppm:PPSC2_02435 or ppm:PPSC2_02445

10. Protein-N(pai)-phosphohistidine:sugar N(pai)-phosphotransferase (rxn06224_c), EC 2.7.1.69
   D-Mannitol + Protein N-pros-phosphohistidine ⇌ 1-O-phosphonato-D-mannitol + Protein histidine  (cytosol)
   Genes: ppq:PPSQR21_037770 or dat:HRM2_08670 or ppq:PPSQR21_037750

11. Protein-N(pai)-phosphohistidine:sugar N(pai)-phosphotransferase (rxn06348_c), EC 2.7.1.69
   D-Fructose + Protein N-pros-phosphohistidine ⇌ D-fructose-1-phosphate + Protein histidine  (cytosol)
   Genes: ppoy:RE92_12245 or ppm:PPSC2_08460

12. Fructose-1-Phosphate Kinase (rxn30019_c), EC 2.7.1.56
   D-fructose-1-phosphate + ATP ⇌ D-fructose-1,6-bisphosphate + ADP + H+  (cytosol)
   Genes: ppm:PPSC2_08455

13. D-Fructose 1-phosphate D-glyceraldehyde-3-phosphate-lyase (rxn38459_c), EC 4.1.2.13
   D-fructose-1-phosphate ⇌ Glycerone-phosphate + D-Glyceraldehyde  (cytosol)
   Genes: ppm:PPSC2_00695

14. L-Rhamnulose-1-phosphate lactaldehyde-lyase (rxn01621_c), EC 4.1.2.19
   L-Rhamnulose 1-phosphate ⇌ L-Lactaldehyde + Glycerone-phosphate  (cytosol)
   Genes: ppm:PPSC2_24740

15. ATP:D-glyceraldehyde 3-phosphotransferase (rxn00780_c), EC 2.7.1.28
   ATP + D-Glyceraldehyde ⇌ ADP + H+ + Glyceraldehyde3-phosphate  (cytosol)
   Genes: bthu:YBT1518_05885

16. D-Allose-6-Phosphate Aldose-Ketose-Isomerase (rxn08113_c), EC 5.3.1.-
   D-Allose 6-phosphate ⇌ Allulose 6-phosphate  (cytosol)
   Genes: tmt:Tmath_0186

17. beta-D-Fructan fructohydrolase (rxn15088_c), EC 3.2.1.80
   Levan + H2O ⇌ D-Fructose  (cytosol)
   Genes: ppoy:RE92_06780 or marf:CJ739_2575

18. alpha-D-Glucose aldose-ketose-isomerase (rxn32387_c), EC 5.3.1.5
   ALPHA-D-GLUCOSE ⇌ D-Fructose  (cytosol)
   Genes: ppy:PPE_04055

19. D-Glucitol:NAD+ 2-oxidoreductase (rxn00634_c), EC 1.1.1.124, 1.1.1.138, 1.1.1.14
   NAD + Sorbitol ⇌ NADH + H+ + D-Fructose  (cytosol)
   Genes: ppoy:RE92_00205

20. L-Rhamnose ketol-isomerase (rxn15338_c), EC 5.3.1.14
   alpha-L-Rhamnose ⇌ L-Rhamnulose  (cytosol)
   Genes: ppm:PPSC2_11285 or ppoy:RE92_12550

21. ATP:L-rhamnulose 1-phosphotransferase (rxn02161_c), EC 2.7.1.5
   L-Rhamnulose + ATP ⇌ L-Rhamnulose 1-phosphate + ADP + H+  (cytosol)
   Genes: ppo:PPM_2161 or ppq:PPSQR21_050070 or ppoy:RE92_12555

22. D-sorbitol-6-phosphate:NAD 2-oxidoreductase (rxn15656_c), EC 1.1.1.140
   NAD + D-mannitol-1-phosphate ⇌ NADH + H+ + D-fructose-6-phosphate  (cytosol)
   Genes: alus:STSP2_02437